# Cell cycle organisation > cell cycle control > regulation > regulatory kinase (WEE1)

Organism: Brassica napus
Source: MapMan bin assignment (PLAZA 5.0)

Genes assigned to this bin (4):
- C08p00400
- A08p37490
- C08p53070
- A09p68450

Identifier: 13.1.2.4
Parent bin: Cell cycle organisation > cell cycle control > regulation
